MapMan bin: Cell wall organisation > hemicellulose > xyloglucan > biosynthesis
Species: Zostera marina
Database: MapMan bin assignment (PLAZA 5.0)
Identifier: 21.2.1.1
Parent bin: Cell wall organisation > hemicellulose > xyloglucan
Child terms with annotated genes: Cell wall organisation > hemicellulose > xyloglucan > biosynthesis > 1,4-beta-glucan synthase (CSLC) (4); Cell wall organisation > hemicellulose > xyloglucan > biosynthesis > 1,6-alpha-xylosyltransferase (XXT) (3); Cell wall organisation > hemicellulose > xyloglucan > biosynthesis > 1,2-beta-galactosyltransferase (MUR3) (1); Cell wall organisation > hemicellulose > xyloglucan > biosynthesis > 1,2-alpha-fucosyltransferase (FUT) (2); Cell wall organisation > hemicellulose > xyloglucan > biosynthesis > galacturonosyltransferase (XUT1) (1); Cell wall organisation > hemicellulose > xyloglucan > biosynthesis > galactosyltransferase (XLT2) (1)

Cell wall organisation > hemicellulose > xyloglucan > biosynthesis > 1,4-beta-glucan synthase (CSLC) (4):
Zosma01g34160 Zosma04g18090 Zosma06g01880 Zosma06g15880

Cell wall organisation > hemicellulose > xyloglucan > biosynthesis > 1,6-alpha-xylosyltransferase (XXT) (3):
- Zosma01g33330
- Zosma03g23060
- Zosma05g21090

Cell wall organisation > hemicellulose > xyloglucan > biosynthesis > 1,2-beta-galactosyltransferase (MUR3) (1):
- Zosma03g28800

Cell wall organisation > hemicellulose > xyloglucan > biosynthesis > 1,2-alpha-fucosyltransferase (FUT) (2):
- Zosma02g19670
- Zosma03g30880

Cell wall organisation > hemicellulose > xyloglucan > biosynthesis > galacturonosyltransferase (XUT1) (1):
Zosma04g27040

Cell wall organisation > hemicellulose > xyloglucan > biosynthesis > galactosyltransferase (XLT2) (1):
- Zosma04g16750
